Oxidoreductases: acting on phosphorus or arsenic in donors (EC 1.20) in the metabolic network rhea_CORGL of Corynebacterium glutamicum (strain ATCC 13032 / DSM 20300 / JCM 1318 / BCRC 11384 / CCUG 27702 / LMG 3730 / NBRC 12168 / NCIMB 10025 / NRRL B-2784 / 534)

- mycoredoxin: [mycoredoxin]-L-cysteine + arseno-mycothiol <=> [mycoredoxin]-S-mycothiol-L-cysteine + arsenite [generic compartment 1]. Genes: CGL_RS04235. EC 1.20.4.3
